A KEGG organism pathway
Organism: Clavibacter californiensis (Prokaryotes > Bacteria > Actinomycetota > Clavibacter)
The steps and any description are KEGG's general ones. This genome's genes are matched to them by orthology.
Only part of this genome's gene assignments is listed here.

Reactions:
  Urea => Urea-1-carboxylate. ATP + Urea + HCO3- <=> ADP + Orthophosphate + Urea-1-carboxylate (R00774, EC 6.3.4.6). Catalysed by urea/guanidine carboxylase: uca (FGD68_02445).
  Urea-1-carboxylate => CO2. Urea-1-carboxylate + H2O <=> 2 CO2 + 2 Ammonia (R00005, EC 3.5.1.54). Catalysed by allophanate hydrolase: atzF (FGD68_01325).
  Biuret => Urea-1-carboxylate. Biuret + H2O <=> Urea-1-carboxylate + Ammonia (R05563, EC 3.5.1.84). Catalysed by biuret amidohydrolase: FGD68_01330.
  ATP + Guanidine + HCO3- <=> ADP + Orthophosphate + Carboxyguanidine (R13626, EC 6.3.4.26). Catalysed by urea/guanidine carboxylase: uca.
  Carboxyguanidine + H2O <=> Urea-1-carboxylate + Ammonia (R13628, EC 3.5.1.140). Catalysed by carboxyguanidine deiminase: FGD68_02455; carboxyguanidine deiminase: FGD68_02450.

Name of this pathway: Atrazine degradation - Clavibacter californiensis
KEGG pathway ccaf00791
Class: Metabolism > Xenobiotics biodegradation and metabolism
